Methionine and cysteine metabolism in Pseudomonas mendocina NEB698
Subsystem of AGORA2 Pseudomonas mendocina NEB698, a genome-scale metabolic model of Pseudomonas mendocina NEB698, version 2.01. It holds 17 reactions and 18 genes.
Reactions are grouped by the subsystem they have in other AGORA2 strains.

1. Methyltransferase, EC 2.1.1.-
   5 Methyltetrahydropteroyltri L glutamate + S-Adenosyl-L-homocysteine + proton <-> S-Adenosyl-L-methionine + Tetrahydropteroyltri L glutamate  (cytoplasm)
   Genes: C7A17_RS00750

2. Adenosylhomocysteinase, EC 3.3.1.1
   S-Adenosyl-L-homocysteine + Water <-> Adenosine + L-homocysteine  (cytoplasm)
   Genes: C7A17_RS07885

3. O-Acetyl-L-homoserine acetate-lyase, EC 2.5.1.49
   O-Acetyl-L-homoserine + Reduced thioredoxin + thiosulfate(2-) <-> Acetate + proton + L-homocysteine + Sulfite + Oxidized thioredoxin  (cytoplasm)
   Genes: C7A17_RS07115 or C7A17_RS21790 or C7A17_RS11885

4. cysteine synthase (Thiosulfate), EC 2.5.1.47
   O-Acetyl-L-serine + Reduced thioredoxin + thiosulfate(2-) <-> Acetate + L-cysteine + proton + Sulfite + Oxidized thioredoxin  (cytoplasm)
   Genes: C7A17_RS20955

5. L-methionine-S-oxide reductase, reversible, EC 1.8.4.13, 1.8.4.14
   L-Methionine Sulfoxide + Reduced thioredoxin <-> Water + L-methionine + Oxidized thioredoxin  (cytoplasm)
   Genes: C7A17_RS07060

6. Methionine Adenosyltransferase, EC 2.5.1.6
   ATP + Water + L-methionine -> S-Adenosyl-L-methionine + hydrogenphosphate + Diphosphate  (cytoplasm)
   Genes: C7A17_RS07850

7. 5-MethyltetrahydrofolateL-homocysteine S-methyltransferase, EC 2.1.1.13
   5-Methyltetrahydrofolate + L-homocysteine <-> proton + L-methionine + 5,6,7,8-Tetrahydrofolate  (cytoplasm)
   Genes: C7A17_RS23810

8. 5 methyltetrahydropteroyltriglutamate homocysteine S methyltransferase, EC 2.1.1.14
   5 Methyltetrahydropteroyltri L glutamate + L-homocysteine -> L-methionine + Tetrahydropteroyltri L glutamate  (cytoplasm)
   Genes: C7A17_RS00750

9. Acireductone Dixoygenase 1 (Homo Sapiens)
   1,2-Dihydroxy-5-(Methylthio)Pent-1-En-3-One + O2 -> 2-keto-4-methylthiobutyrate + Formate + proton  (cytoplasm)
   Genes: C7A17_RS21010

10. 2-keto-4-methylthiobutyrate transamination, EC 2.6.1.5, 2.6.1.57
   2-keto-4-methylthiobutyrate + L-glutamate -> 2-Oxoglutarate + L-methionine  (cytoplasm)
   Genes: C7A17_RS04445

11. homoserine O-trans-acetylase, EC 2.3.1.31
   Acetyl-CoA + L-homoserine <-> O-Acetyl-L-homoserine + Coenzyme A  (cytoplasm)
   Genes: C7A17_RS13260

12. O-acetylhomoserine (thiol)-lyase, EC 2.5.1.49
   O-Acetyl-L-homoserine + Hydrogen sulfide -> Acetate + proton + L-homocysteine  (cytoplasm)
   Genes: C7A17_RS11885 or C7A17_RS07115 or C7A17_RS21790

13. RE3009C
   Phosphoadenosine phosphosulfate + Reduced thioredoxin -> 2 proton + adenosine 3,5-bismonophosphate(4-) + Sulfite + Oxidized thioredoxin  (cytoplasm)
   Genes: unknown gene and C7A17_RS22170

14. Serine acetyltransferase (EC 2.3.1.30)
   Acetyl-CoA + L-serine -> O-Acetyl-L-serine + Coenzyme A  (cytoplasm)
   Genes: C7A17_RS04535 or C7A17_RS25565

15. cysteine synthase, EC 2.5.1.47
   O-Acetyl-L-serine + Hydrogen sulfide -> Acetate + L-cysteine + proton  (cytoplasm)
   Genes: C7A17_RS20955 or C7A17_RS00575

16. O-succinylhomoserine lyase (H2S), irreversible, EC 4.2.99.9
   Hydrogen sulfide + O-Succinyl-L-homoserine -> proton + L-homocysteine + Succinate  (cytoplasm)
   Genes: C7A17_RS07115 or C7A17_RS21790

17. L-Serine Ammonia-Lyase Ec:4.3.1.17
   L-serine -> Ammonium + Pyruvate  (cytoplasm)
   Genes: (C7A17_RS07655 or C7A17_RS10835) and (C7A17_RS10835 or C7A17_RS07655)